A KEGG organism pathway
Organism: Sphingopyxis terrae subsp. terrae (Prokaryotes > Bacteria > Alphaproteobacteria > Sphingopyxis)
Derived from the reference map by orthology, which does not show that the pathway is active here.

Reaction sequence 1
1) UDP => dUDP. dUDP + Thioredoxin disulfide + H2O <=> Thioredoxin + UDP (R02018, EC 1.17.4.1). Catalysed by ribonucleoside-diphosphate reductase alpha chain: AOA14_03240; ribonucleoside-diphosphate reductase beta chain: AOA14_03250.
2) dUDP <=> dUTP. ATP + dUDP <=> ADP + dUTP (R02331, EC 2.7.4.6). Catalysed by nucleoside-diphosphate kinase: ndk (AOA14_17870).
3) dUTP => dUMP. dUTP + H2O <=> dUMP + Diphosphate (R02100, EC 3.6.1.23). Catalysed by dUTP diphosphatase: AOA14_06045.
4) dUMP => dTMP. dUMP + 5,10-Methylenetetrahydrofolate <=> Dihydrofolate + dTMP (R02101, EC 2.1.1.45). Catalysed by thymidylate synthase: AOA14_15135.
5) dTMP => dTDP. ATP + dTMP <=> ADP + dTDP (R02094, EC 2.7.4.9). Catalysed by dTMP kinase: AOA14_15530.
6) dTDP <=> dTTP. ATP + dTDP <=> ADP + dTTP (R02093, EC 2.7.4.6). Catalysed by nucleoside-diphosphate kinase: ndk.

Reaction sequence 2
1) UMP <=> UDP. ATP + UMP <=> ADP + UDP (R00158, EC 2.7.4.22). Catalysed by uridylate kinase: pyrH (AOA14_02125).
2) UDP <=> UTP. ATP + UDP <=> ADP + UTP (R00156, EC 2.7.4.6). Catalysed by nucleoside-diphosphate kinase: ndk.
3) UTP => CTP. ATP + UTP + Ammonia <=> ADP + Orthophosphate + CTP (R00571, EC 6.3.4.2). Catalysed by CTP synthase: AOA14_16910. Alternatively: ATP + UTP + L-Glutamine + H2O <=> ADP + Orthophosphate + CTP + L-Glutamate (R00573, EC 6.3.4.2). Catalysed by CTP synthase: AOA14_16910.
4) CTP <=> CDP. ATP + CDP <=> ADP + CTP (R00570, EC 2.7.4.6). Catalysed by nucleoside-diphosphate kinase: ndk.

Reaction sequence 3
1) ADP => dADP. dADP + Thioredoxin disulfide + H2O <=> Thioredoxin + ADP (R02017, EC 1.17.4.1). Catalysed by ribonucleoside-diphosphate reductase alpha chain: AOA14_03240; ribonucleoside-diphosphate reductase beta chain: AOA14_03250.
2) dADP => dATP. ATP + dADP <=> ADP + dATP (R01137, EC 2.7.4.6). Catalysed by nucleoside-diphosphate kinase: ndk.
3) New starting compound: GDP => dGDP. dGDP + Thioredoxin disulfide + H2O <=> GDP + Thioredoxin (R02019, EC 1.17.4.1). Catalysed by ribonucleoside-diphosphate reductase alpha chain: AOA14_03240; ribonucleoside-diphosphate reductase beta chain: AOA14_03250.
4) dGDP => dGTP. ATP + dGDP <=> ADP + dGTP (R01857, EC 2.7.4.6). Catalysed by nucleoside-diphosphate kinase: ndk.
5) New starting compound: CDP => dCDP. dCDP + Thioredoxin disulfide + H2O <=> Thioredoxin + CDP (R02024, EC 1.17.4.1). Catalysed by ribonucleoside-diphosphate reductase alpha chain: AOA14_03240; ribonucleoside-diphosphate reductase beta chain: AOA14_03250.
6) dCDP <=> dCTP. ATP + dCDP <=> ADP + dCTP (R02326, EC 2.7.4.6). Catalysed by nucleoside-diphosphate kinase: ndk.
7) New starting compound: UDP => dUDP. Reaction R02018 (AOA14_03240, AOA14_03250), as in step 1 of reaction sequence 1.
8) dUDP <=> dUTP. Reaction R02331 (ndk), as in step 2 of reaction sequence 1.

Reaction sequence 4
1) L-Glutamine => Carbamoyl phosphate. 2 ATP + L-Glutamine + HCO3- + H2O <=> 2 ADP + Orthophosphate + L-Glutamate + Carbamoyl phosphate (R00575, EC 6.3.5.5). Catalysed by carbamoyl-phosphate synthase large subunit: AOA14_12710; carbamoyl-phosphate synthase small subunit: AOA14_12705.
2) Carbamoyl phosphate => N-Carbamoyl-L-aspartate. Carbamoyl phosphate + L-Aspartate <=> Orthophosphate + N-Carbamoyl-L-aspartate (R01397, EC 2.1.3.2). Catalysed by aspartate carbamoyltransferase catalytic subunit: pyrB (AOA14_16510).
3) N-Carbamoyl-L-aspartate <=> (S)-Dihydroorotate. (S)-Dihydroorotate + H2O <=> N-Carbamoyl-L-aspartate (R01993, EC 3.5.2.3). Catalysed by dihydroorotase: AOA14_16515, AOA14_17625.
4) (S)-Dihydroorotate <=> Orotate. (S)-Dihydroorotate + Quinone <=> Orotate + Hydroquinone (R01868, EC 1.3.5.2). Catalysed by dihydroorotate dehydrogenase: AOA14_12425.
5) Orotate + 5-Phospho-alpha-D-ribose 1-diphosphate <=> Orotidine 5'-phosphate. Orotidine 5'-phosphate + Diphosphate <=> Orotate + 5-Phospho-alpha-D-ribose 1-diphosphate (R01870, EC 2.4.2.10). Catalysed by orotate phosphoribosyltransferase: AOA14_18245.
6) Orotidine 5'-phosphate => UMP. Orotidine 5'-phosphate <=> UMP + CO2 (R00965, EC 4.1.1.23). Catalysed by orotidine-5'-phosphate decarboxylase: AOA14_15790.

Further reactions
3-Oxopropanoate => 3-Hydroxypropanoate. 3-Hydroxypropanoate + NADP+ <=> 3-Oxopropanoate + NADPH + H+ (R09289, EC 1.1.1.-). Catalysed by 3-hydroxypropanoate dehydrogenase: AOA14_01500.
UMP => Uridine. UMP + H2O <=> Uridine + Orthophosphate (R00963, EC 3.1.3.5). Catalysed by 5'/3'-nucleotidase: AOA14_12635.
dUMP => dUDP. ATP + dUMP <=> ADP + dUDP (R02098, EC 2.7.4.9). Catalysed by dTMP kinase: AOA14_15530.
dUMP => Deoxyuridine. dUMP + H2O <=> Deoxyuridine + Orthophosphate (R02102, EC 3.1.3.5). Catalysed by 5'/3'-nucleotidase: AOA14_12635.
Deoxyuridine => dUMP. ATP + Deoxyuridine <=> ADP + dUMP (R02099, EC 2.7.1.21). Catalysed by thymidine kinase: AOA14_04850.
dTMP => Thymidine. dTMP + H2O <=> Thymidine + Orthophosphate (R01569, EC 3.1.3.5). Catalysed by 5'/3'-nucleotidase: AOA14_12635.
Thymidine => dTMP. ATP + Thymidine <=> ADP + dTMP (R01567, EC 2.7.1.21). Catalysed by thymidine kinase: AOA14_04850.
dTTP => dTMP. dTTP + H2O <=> dTMP + Diphosphate (R11323, EC 3.6.1.9, 3.6.1.-). Catalysed by nucleoside triphosphate diphosphatase: mazG (AOA14_15505); nucleoside triphosphate pyrophosphatase: AOA14_08020, AOA14_12025.
UTP => UMP. UTP + H2O <=> UMP + Diphosphate (R00662, EC 3.6.1.9, 3.6.1.-). Catalysed by nucleoside triphosphate diphosphatase: mazG; nucleoside triphosphate pyrophosphatase: AOA14_08020, AOA14_12025.
CTP => CMP. CTP + H2O <=> CMP + Diphosphate (R00515, EC 3.6.1.9, 3.6.1.-). Catalysed by nucleoside triphosphate diphosphatase: mazG; nucleoside triphosphate pyrophosphatase: AOA14_08020, AOA14_12025.
CMP => Cytidine. CMP + H2O <=> Cytidine + Orthophosphate (R00511, EC 3.1.3.5). Catalysed by 5'/3'-nucleotidase: AOA14_12635.
CMP <=> CDP. ATP + CMP <=> ADP + CDP (R00512, EC 2.7.4.25). Catalysed by CMP/dCMP kinase: AOA14_15905.
dCMP => Deoxycytidine. dCMP + H2O <=> Deoxycytidine + Orthophosphate (R01664, EC 3.1.3.5). Catalysed by 5'/3'-nucleotidase: AOA14_12635.
dCMP <=> dCDP. ATP + dCMP <=> ADP + dCDP (R01665, EC 2.7.4.25). Catalysed by CMP/dCMP kinase: AOA14_15905.
2'-Deoxy-5-hydroxymethylcytidine-5'-diphosphate => 2'-Deoxy-5-hydroxymethylcytidine-5'-triphosphate. 2'-Deoxy-5-hydroxymethylcytidine-5'-diphosphate + ATP <=> 2'-Deoxy-5-hydroxymethylcytidine-5'-triphosphate + ADP (R00139, EC 2.7.4.6). Catalysed by nucleoside-diphosphate kinase: ndk.
Deoxycytidine => Deoxyuridine. Deoxycytidine + H2O <=> Deoxyuridine + Ammonia (R02485, EC 3.5.4.5). Catalysed by cytidine deaminase: AOA14_13985.
dCTP => dUTP. dCTP + H2O <=> dUTP + Ammonia (R02325, EC 3.5.4.13). Catalysed by dCTP deaminase: dcd (AOA14_13980).
Cytidine => Uridine. Cytidine + H2O <=> Uridine + Ammonia (R01878, EC 3.5.4.5). Catalysed by cytidine deaminase: AOA14_13985.
3'-UMP => Uridine. 3'-UMP + H2O <=> Uridine + Orthophosphate (R01877, EC 3.1.3.6). Catalysed by 5'/3'-nucleotidase: AOA14_12635.
3'-CMP => Cytidine. 3'-CMP + H2O <=> Cytidine + Orthophosphate (R02370, EC 3.1.3.6). Catalysed by 5'/3'-nucleotidase: AOA14_12635.

Compounds on the reference map, across all species
UDP; DNA; RNA; CMP; CTP; L-Glutamine; UTP; Urea; beta-Alanine; UMP; Uracil; CDP; 5-Phospho-alpha-D-ribose 1-diphosphate; Carbamoyl phosphate; Thymine; Thymidine; 3-Oxopropanoate; dCMP; Orotate; Uridine; (S)-Dihydroorotate; dTDP; dTMP; dUMP; Cytosine; Malonate; 5,6-Dihydrouracil; N-Carbamoyl-L-aspartate; dCTP; dTTP; dUTP; Cytidine; Deoxyuridine; 2-Deoxy-D-ribose 1-phosphate; dCDP; Barbiturate; Deoxycytidine; 3',5'-Cyclic CMP; 3-Hydroxypropanoate; Orotidine 5'-phosphate; Pseudouridine 5'-phosphate; (R)-3-Amino-2-methylpropanoate; dUDP; 3'-UMP; Carbamate; Pseudouridine; Methylmalonate; 2',3'-Cyclic CMP; 2',3'-Cyclic UMP; 5-Methylcytosine; 3-Ureidopropionate; 5-Hydroxymethyldeoxycytidylate; 5-Methylbarbiturate; 3'-CMP; P1,P4-Bis(5'-uridyl) tetraphosphate; 2'-Deoxy-5-hydroxymethylcytidine-5'-diphosphate; 2'-Deoxy-5-hydroxymethylcytidine-5'-triphosphate; 3-Oxo-3-ureidopropanoate; (Z)-3-Ureidoacrylate peracid; (Z)-3-Peroxyaminoacrylate; Aminoacrylate; Ureidoacrylate; 3-Oxo-3-ureidoisobutyrate; (R)-5,6-Dihydrothymine; (R)-3-Ureidoisobutyrate; 3',5'-Cyclic UMP

Name of this pathway: Pyrimidine metabolism - Sphingopyxis terrae subsp. terrae
KEGG pathway ster00240
Class: Metabolism > Nucleotide metabolism

Modules complete in this genome
Pyrimidine ribonucleotide biosynthesis, UMP => UDP/UTP,CDP/CTP (M00052)
Deoxyribonucleotide biosynthesis, ADP/GDP/CDP/UDP => dATP/dGTP/dCTP/dUTP (M00053)
Pyrimidine deoxyribonucleotide biosynthesis, UDP => dTTP (M00938)

Related pathways
Pentose phosphate pathway; Arginine biosynthesis; Alanine, aspartate and glutamate metabolism; Valine, leucine and isoleucine degradation; beta-Alanine metabolism
